Protoporphyrin-IX biosynthesis in Aquisalibacillus elongatus

Class: Porphyrin-containing compound metabolism. Proteins placed by automatic annotation (unreviewed entries).

Sub-pathway: 5-aminolevulinate from L-glutamyl-tRNA(Glu)
Step 1 of 2: glutamyl-tRNA reductase (EC 1.2.1.70). Genes: hemA (EDC24_0333, A0A3N5BCL8)
  (S)-4-amino-5-oxopentanoate + tRNA(Glu) + NADP(+) = L-glutamyl-tRNA(Glu) + NADPH + H(+) [RHEA:12344]
Step 2 of 2: glutamate-1-semialdehyde 2,1-aminomutase (EC 5.4.3.8). Genes: hemL (EDC24_2506, A0A3N5B4R6), hemL (EDC24_0338, A0A3N5CE55)
  (S)-4-amino-5-oxopentanoate = 5-aminolevulinate [RHEA:14265]

Sub-pathway: coproporphyrinogen-III from 5-aminolevulinate
Step 1 of 4: porphobilinogen synthase (EC 4.2.1.24). Genes: EDC24_0337 (A0A3N5BJJ0)
  2 5-aminolevulinate = porphobilinogen + 2 H2O + H(+) [RHEA:24064]
Step 3 of 4: uroporphyrinogen-III synthase (EC 4.2.1.75). Genes: EDC24_0336 (A0A3N5BEZ8)
  hydroxymethylbilane = uroporphyrinogen III + H2O [RHEA:18965]
Step 4 of 4: uroporphyrinogen decarboxylase (EC 4.1.1.37). Genes: hemE (EDC24_2027, A0A3N5B437)
  uroporphyrinogen III + 4 H(+) = coproporphyrinogen III + 4 CO2 [RHEA:19865]
